Organism: Ostreococcus lucimarinus
Source: MapMan bin assignment (Mercator4 X4, Ensembl Plants 39)

Monolignol synthesis (1):
- OSTLU_37392 (hypothetical protein)

MapMan bin: Cell wall > lignin
Identifier: 21.6
Parent bin: Cell wall
Child terms with annotated genes: Cell wall > lignin > monolignol synthesis (1)
